Organism: Anaeromicropila populeti. Proteins placed by automatic annotation (unreviewed entries).

Member: glycine hydroxymethyltransferase (EC 2.1.2.1). Genes: glyA (SAMN05661086_00148, A0A1I6HPD8)
  (6R)-5,10-methylene-5,6,7,8-tetrahydrofolate + glycine + H2O = (6S)-5,6,7,8-tetrahydrofolate + L-serine [RHEA:15481]
Member: methylenetetrahydrofolate reductase (NADH) (EC 1.5.1.54); methylenetetrahydrofolate reductase [NAD(P)H] (EC 1.5.1.20). Genes: SAMN05661086_00746 (A0A1I6IF05)
  (6S)-5-methyl-5,6,7,8-tetrahydrofolate + NAD(+) = (6R)-5,10-methylene-5,6,7,8-tetrahydrofolate + NADH + H(+) [RHEA:19821]
Member: formate--tetrahydrofolate ligase (EC 6.3.4.3). Genes: fhs (SAMN05661086_02422, A0A1I6KHE5)
  (6S)-5,6,7,8-tetrahydrofolate + formate + ATP = (6R)-10-formyltetrahydrofolate + ADP + phosphate [RHEA:20221]
Member: methenyltetrahydrofolate cyclohydrolase (EC 3.5.4.9); methylenetetrahydrofolate dehydrogenase (NADP(+)) (EC 1.5.1.5). Genes: folD (SAMN05661086_02404, A0A1I6KH55)
  (6R)-5,10-methenyltetrahydrofolate + H2O = (6R)-10-formyltetrahydrofolate + H(+) [RHEA:23700]
  (6R)-5,10-methylene-5,6,7,8-tetrahydrofolate + NADP(+) = (6R)-5,10-methenyltetrahydrofolate + NADPH [RHEA:22812]
Other members. Genes: SAMN05661086_02580 (A0A1I6KQC7)

Pathway: tetrahydrofolate interconversion (one-carbon metabolism) in Anaeromicropila populeti.
